Organism: Citrus clementina
Source: MapMan bin assignment (PLAZA 5.0)

Genes assigned to this bin (1):
- LOC18035333 (probable cinnamyl alcohol dehydrogenase 1)

MapMan bin: Cell wall organisation > lignin > monolignol biosynthesis > cinnamyl-alcohol dehydrogenase
Identifier: 21.6.1.8
Parent bin: Cell wall organisation > lignin > monolignol biosynthesis
